Organism: Methylobacillus rhizosphaerae. Proteins placed by automatic annotation (unreviewed entries).

Sub-pathway: glutathione from L-cysteine and L-glutamate
Step 2 of 2: glutathione synthase (EC 6.3.2.3). Genes: gshB (SAMN05192560_0106, A0A238XQ83)
  gamma-L-glutamyl-L-cysteine + glycine + ATP = glutathione + ADP + phosphate + H(+) [RHEA:13557]

Pathway: glutathione biosynthesis (sulfur metabolism) in Methylobacillus rhizosphaerae.
